Pathway: Drug metabolism - cytochrome P450 - Paramacrobiotus metropolitanus
KEGG pathway pmeo00982
Organism: Paramacrobiotus metropolitanus (Eukaryotes > Animals > other Ecdysozoa > Tardigrades)
The steps and any description are KEGG's general ones. This genome's genes are matched to them by orthology.
Only part of this genome's gene assignments is listed here.
Class: Metabolism > Xenobiotics biodegradation and metabolism

[Reactions]
* Aldophosphamide => 4-Glutathionyl cyclophosphamide. Aldophosphamide + Glutathione <=> 4-Glutathionyl cyclophosphamide + H2O (R08280, EC 2.5.1.18). Catalysed by prostaglandin-H2 D-isomerase / glutathione transferase: 129587298, 129589922.
* Aldophosphamide => Alcophosphamide. Aldophosphamide + NADH + H+ <=> Alcophosphamide + NAD+ (R08281, EC 1.1.1.1). Catalysed by S-(hydroxymethyl)glutathione dehydrogenase / alcohol dehydrogenase: 129584063.
* 2-Phenyl-1,3-propanediol monocarbamate => 3-Carbamoyl-2-phenylpropionaldehyde. 2-Phenyl-1,3-propanediol monocarbamate + NAD+ <=> 3-Carbamoyl-2-phenylpropionaldehyde + NADH + H+ (R08306, EC 1.1.1.1). Catalysed by S-(hydroxymethyl)glutathione dehydrogenase / alcohol dehydrogenase: 129584063.
* 4-Hydroxy-5-phenyltetrahydro-1,3-oxazin-2-one => 5-Phenyl-1,3-oxazinane-2,4-dione. 4-Hydroxy-5-phenyltetrahydro-1,3-oxazin-2-one + NAD+ <=> 5-Phenyl-1,3-oxazinane-2,4-dione + NADH + H+ (R08310, EC 1.1.1.1). Catalysed by S-(hydroxymethyl)glutathione dehydrogenase / alcohol dehydrogenase: 129584063.
